A KEGG organism pathway
Organism: Aggregatibacter sp. oral taxon 513 (Prokaryotes > Bacteria > other Gammaproteobacteria > Aggregatibacter)
Projected from a reference pathway through KEGG orthologs, so not all of it need apply to this organism.

Reaction sequence 1 (genes listed for only part of it)
Step 1: Chorismate <=> Isochorismate (R01717, EC 5.4.4.2). Catalysed by menaquinone-specific isochorismate synthase: J5A60_01975.
Step 2: Isochorismate => 2-Succinyl-5-enolpyruvyl-6-hydroxy-3-cyclohexene-1-carboxylate. Isochorismate + 2-Oxoglutarate <=> 2-Succinyl-5-enolpyruvyl-6-hydroxy-3-cyclohexene-1-carboxylate + CO2 (R08165, EC 2.2.1.9). Catalysed by 2-succinyl-5-enolpyruvyl-6-hydroxy-3-cyclohexene-1-carboxylate synthase: J5A60_01970.
Step 3: 2-Succinyl-5-enolpyruvyl-6-hydroxy-3-cyclohexene-1-carboxylate => (1R,6R)-6-Hydroxy-2-succinylcyclohexa-2,4-diene-1-carboxylate. 2-Succinyl-5-enolpyruvyl-6-hydroxy-3-cyclohexene-1-carboxylate <=> (1R,6R)-6-Hydroxy-2-succinylcyclohexa-2,4-diene-1-carboxylate + Pyruvate (R08166, EC 4.2.99.20). Catalysed by 2-succinyl-6-hydroxy-2,4-cyclohexadiene-1-carboxylate synthase: menH (J5A60_01965).
Step 4: (1R,6R)-6-Hydroxy-2-succinylcyclohexa-2,4-diene-1-carboxylate => 2-Succinylbenzoate. 2-Succinylbenzoate + H2O <=> (1R,6R)-6-Hydroxy-2-succinylcyclohexa-2,4-diene-1-carboxylate (R04031, EC 4.2.1.113). Catalysed by o-succinylbenzoate synthase: menC (J5A60_01875).
Step 5: 2-Succinylbenzoate => 2-Succinylbenzoyl-CoA. ATP + 2-Succinylbenzoate + CoA <=> AMP + Diphosphate + 2-Succinylbenzoyl-CoA (R04030, EC 6.2.1.26). Catalysed by o-succinylbenzoate---CoA ligase: menE (J5A60_03310).
Step 6: 2-Succinylbenzoyl-CoA <=> 1,4-Dihydroxy-2-naphthoyl-CoA. 2-Succinylbenzoyl-CoA <=> 1,4-Dihydroxy-2-naphthoyl-CoA + H2O (R07263, EC 4.1.3.36). Catalysed by naphthoate synthase: menB (J5A60_01870).
Step 7: 1,4-Dihydroxy-2-naphthoyl-CoA => 1,4-Dihydroxy-2-naphthoate. 1,4-Dihydroxy-2-naphthoyl-CoA + H2O <=> 1,4-Dihydroxy-2-naphthoate + CoA (R07262, EC 3.1.2.28). Catalysed by 1,4-dihydroxy-2-naphthoyl-CoA hydrolase: J5A60_05865.
Step 8: 1,4-Dihydroxy-2-naphthoate + all-trans-Polyprenyl diphosphate => Demethylmenaquinol. all-trans-Polyprenyl diphosphate + 1,4-Dihydroxy-2-naphthoate <=> Demethylmenaquinol + Diphosphate + CO2 (R10757, EC 2.5.1.74). Catalysed by 1,4-dihydroxy-2-naphthoate polyprenyltransferase: J5A60_06895.
Step 9: Demethylmenaquinol => Menaquinol. Reaction R09736. No gene is listed for this step.

Further reactions
* Chorismate <=> 4-Hydroxybenzoate. 4-Hydroxybenzoate + Pyruvate <=> Chorismate (R01302, EC 4.1.3.40). Catalysed by chorismate lyase: J5A60_02350.
* Phylloquinone => Phylloquinol. Phylloquinone + NADH + H+ <=> Phylloquinol + NAD+ (R03816, EC 1.6.5.2). Catalysed by NAD(P)H dehydrogenase (quinone): J5A60_05520; NAD(P)H dehydrogenase (quinone): J5A60_00265.
* Menaquinone => Menaquinol. Menaquinone + H+ + NADH <=> Menaquinol + NAD+ (R02964, EC 1.6.5.2). Catalysed by NAD(P)H dehydrogenase (quinone): J5A60_05520; NAD(P)H dehydrogenase (quinone): J5A60_00265.

Name of this pathway: Ubiquinone and other terpenoid-quinone biosynthesis - Aggregatibacter sp. oral taxon 513
KEGG pathway agj00130
Class: Metabolism > Metabolism of cofactors and vitamins

Ubiquinone (UQ), also called coenzyme Q, and plastoquinone (PQ) are electron carriers in oxidative phosphorylation and photosynthesis, respectively. The quinoid nucleus of ubiquinone is derived from the shikimate pathway; 4-hydroxybenzoate is directly formed from chorismate in bacteria, while it can be formed from either chorismate or tyrosine in yeast. The following biosynthesis of terpenoid moiety involves reactions of prenylation, decarboxylation, and three hydroxylations alternating with three methylations. The order of these reactions are somewhat different between bacteria and yeast. Phylloquinone (vitamin K1), menaquinone (vitamin K2), and tocopherol (vitamin E) are fat-soluble vitamins. Phylloquinone is a compound present in all photosynthetic plants serving as a cofactor for photosystem I-mediated electron transport. Menaquinone is an obligatory component of the electron-transfer pathway in bacteria.
